Type IV secretion system in Ignicoccus hospitalis KIN4I

Genome GCF_000017945.1 (Crenarchaeota); 1 of 18 orthologous groups present.

- VirB11, Type IV secretion system ATPase VirB11/Archaellum biosynthesis ATPase ArlI/FlaI (COG0630): IGNI_RS05195 (WP_012123152.1, 568 aa)
Not found in this genome: VirB1 (COG6031), VirB2 (COG3838), VirB3 (COG3702), VirB4 (COG3451), VirB5 (COG6032), VirB6 (COG3704), VirB7 (COG6033), VirB8 (COG3736), VirB9 (COG3504), VirB10 (COG2948), VirD2 (COG3843), VirD4 (COG3505), VirJ (COG3946), TraF (COG4959), TrbD (COG5268), TrbF (COG3701), TrbL (COG3846)
